One subsystem of EMBL GEMs Vitreoscilla filiformis ATCC 15551, a genome-scale metabolic model of Vitreoscilla filiformis ATCC 15551: 21 reactions and 7 genes.
The model file names no subsystems; reactions are grouped by the subsystem or pathway that their identifiers have in BiGG, VMH, KEGG or MetaCyc, so a group may be only a fragment of its pathway.

1. 4-Hydroxybenzoate transport (extracellular)
   4-Hydroxybenzoate [extracellular space] <=> 4-Hydroxybenzoate [periplasm]
   Genes: WP_089415613.1 or WP_089416573.1

2. Arsenate transporter (extracellular to periplasm)
   Arsenate [extracellular space] <=> Arsenate [periplasm]
   Genes: WP_089415613.1 or WP_089416573.1

3. Benzoate transport via diffusion (extracellular to periplasm)
   Benzoate [extracellular space] <=> Benzoate [periplasm]
   Genes: WP_089415613.1 or WP_089416573.1

4. Catechol transport via diffusion  extracellular to periplasm
   Catechol [extracellular space] <=> Catechol [periplasm]

5. CHOLS LPAREN ex RPAREN
   Choline sulfate [extracellular space] <=> Choline sulfate [periplasm]
   Genes: WP_089417636.1

6. Cromate transport via diffusion (extracellular to periplasm)
   Chromate [extracellular space] <=> Chromate [periplasm]
   Genes: WP_089415613.1 or WP_089416573.1

7. Ferulate transport via diffusion  extracellular to periplasm
   Ferulate [extracellular space] <=> Ferulate [periplasm]

8. Guanine transport via diffusion (extracellular to periplasm)
   Guanine [extracellular space] <=> Guanine [periplasm]
   Genes: WP_089415613.1 or WP_089416573.1

9. 4-hydroxyphenylacetate transport via diffusion (extracellular to periplasm)
   4-Hydroxyphenylacetate [extracellular space] <=> 4-Hydroxyphenylacetate [periplasm]
   Genes: WP_089417524.1

10. Isobutyrate transport via diffusion (extracellular to periplasm)
   Isobutyrate [extracellular space] <=> Isobutyrate [periplasm]
   Genes: WP_089415613.1 or WP_089416573.1

11. KDO(2)-lipid IV A transport via vector (periplasm to extracellular)
   KDO(2)-lipid IV(A) [periplasm] => KDO(2)-lipid IV(A) [extracellular space]

12. Oxalate:Formate antiporter (extracellular to periplasm)
   Oxalate [extracellular space] <=> Oxalate [periplasm]
   Genes: WP_089415613.1 or WP_089416573.1

13. Protoheme transport irreversible out via diffusion (periplasm to extracellular)
   Protoheme [periplasm] => Protoheme [extracellular space]

14. P Xylt1
   P-methyltoluene [extracellular space] <=> P-methyltoluene [periplasm]

15. Salmochelin S4 Fe III transport via ton system extracellular
   H+ [periplasm] + Salmochelin-S4-Fe-III [extracellular space] => H+ [cytosol] + Salmochelin-S4-Fe-III [periplasm]

16. Toluene  outer membrane porin transport
   Toluene [extracellular space] <=> Toluene [periplasm]
   Genes: WP_089415613.1 or WP_089416573.1

17. Vanillin transport via diffusion  extracellular to periplasm
   Vanillin [extracellular space] <=> Vanillin [periplasm]

18. Novobiocin transport via diffusion (extracellular to periplasm)
   Novobiocin [extracellular space] <=> Novobiocin [periplasm]
   Genes: none (spontaneous)

19. Novobiocin transport via TolC system
   H+ [periplasm] + Novobiocin [periplasm] => H+ [cytosol] + Novobiocin [extracellular space]
   Genes: WP_089417588.1 and WP_089418379.1 and WP_089418380.1

20. Rifampin transport via diffusion (extracellular to periplasm)
   Rifampin [extracellular space] <=> Rifampin [periplasm]
   Genes: none (spontaneous)

21. Rifampin transport via TolC system
   H+ [periplasm] + Rifampin [periplasm] => H+ [cytosol] + Rifampin [extracellular space]
   Genes: WP_089417588.1 and WP_089418379.1 and WP_089418380.1

Subsystem: Transport, Outer Membrane